Organism: Burkholderia puraquae. Proteins placed by automatic annotation (unreviewed entries).

Sub-pathway: L-threonine from L-aspartate
Step 1 of 5: aspartate kinase (EC 2.7.2.4). Genes: B7G54_11950 (A0A1X1PIA7)
  L-aspartate + ATP = 4-phospho-L-aspartate + ADP [RHEA:23776]
Step 2 of 5: aspartate-semialdehyde dehydrogenase (EC 1.2.1.11). Genes: asd (B7G54_25000, A0A1X1PBV6)
  L-aspartate 4-semialdehyde + phosphate + NADP(+) = 4-phospho-L-aspartate + NADPH + H(+) [RHEA:24284]
Step 4 of 5: homoserine kinase (EC 2.7.1.39). Genes: thrB (B7G54_19770, A0A1X1PE22)
  L-homoserine + ATP = O-phospho-L-homoserine + ADP + H(+) [RHEA:13985]
Step 5 of 5: threonine synthase (EC 4.2.3.1). Genes: B7G54_13310 (A0A1X1PJ05)
  O-phospho-L-homoserine + H2O = L-threonine + phosphate [RHEA:10840]

Not placed at a step:
Other members. Genes: B7G54_13305 (A0A1X1PIU9)

Pathway: L-threonine biosynthesis (amino-acid biosynthesis) in Burkholderia puraquae.
